EMBL GEMs Halomonas saccharevitans CGMCC 1 6493: Nitrogen metabolism
Organism: Halomonas saccharevitans CGMCC 1 6493
11 reactions and 11 genes.
The model file names no subsystems; reactions are grouped by the subsystem or pathway that their identifiers have in BiGG, VMH, KEGG or MetaCyc, so a group may be only a fragment of its pathway.

reaction | equation | compartment | EC | gene rule | PMID
42A12BOOXpp: 4-(2-Aminoethyl)-1,2-benzenediol:oxygen oxidoreductase(deaminating)(flavin-containing) | Dopamine + H2O + O2 → 3,4-Dihydroxyphenylacetaldehyde + Hydrogen peroxide + Ammonium | periplasm | 1.4.99.4 | - | -
AGMDA: Agmatine deaminase | Agmatine + H2O → H+ + Ammonium + N-Carbamoylputrescine | cytosol | 3.5.3.12 | WP_089846143.1 | -
CBPAH: N-carbamoylputrescine amidohydrolase | 2 H+ + 2 H2O + N-Carbamoylputrescine → Bicarbonate + Ammonium + Putrescine | cytosol | - | WP_089846141.1 | -
CYNTAH: Cyanate aminohydrolase | Cyanate + 3 H+ + Bicarbonate → 2 CO2 + Ammonium | cytosol | 4.2.1.104 | WP_089846852.1 | -
ALLTN: Allantoinase | Allantoin + H2O → Allantoate + H+ | cytosol | 3.5.2.5 | WP_089846881.1 | -
CBMKr: Carbamate kinase | ATP + CO2 + Ammonium ⇌ ADP + Carbamoyl phosphate + 2 H+ | cytosol | 2.7.2.2 | WP_089848719.1 | -
GLYCL_2: GLYCL 2 | CO2 + 5,10-Methylenetetrahydrofolate + NADH + Ammonium → Glycine + NAD+ + 5,6,7,8-Tetrahydrofolate | cytosol | 2.1.2.10 | WP_089845999.1 or WP_089848814.1 or WP_089851364.1 | -
NODOx: Nitric oxide dioxygenase | NADH + 2 Nitric oxide + 2 O2 → H+ + NAD+ + 2 Nitrate | cytosol | 1.14.12.17 | WP_089846421.1 | -
NODOy: Nitric oxide dioxygenase | NADPH + 2 Nitric oxide + 2 O2 → H+ + NADP+ + 2 Nitrate | cytosol | 1.14.12.17 | WP_089846421.1 | -
NORZpp: Nitric Oxide reductase (cytochrome b) periplasmic | Menaquinol 8 [cytosol] + 2 Nitric oxide [periplasm] → Menaquinone 8 [cytosol] + H2O [periplasm] + Nitrous oxide [periplasm] | several | - | WP_089846448.1 | -
UGLYCH: Ureidoglycolate hydrolase | 2 H+ + H2O + (-)-Ureidoglycolate → CO2 + Glyoxylate + 2 Ammonium | cytosol | 3.5.3.19 | WP_089846879.1 | -